KN539478.1_FG004 targets
Oryza longistaminata, PlantRegMap

Method: promoter motif matches that lie in conserved elements or pass the FunTFBS conservation filter

Targets with a functional binding site (FunTFBS) (12):
KN538870.1_FG020, KN538823.1_FG010, KN541729.1_FG002, KN538869.1_FG002, KN539167.1_FG015, KN538699.1_FG043, KN538689.1_FG045, KN540345.1_FG009, KN541982.1_FG004, KN538733.1_FG001, KN539457.1_FG008, KN542797.1_FG001

Targets with a motif in a conserved element (15):
KN538682.1_FG222, KN538688.1_FG187, KN538715.1_FG060, KN538756.1_FG060, KN538838.1_FG008, KN539061.1_FG010, KN539068.1_FG004, KN539287.1_FG002, KN539419.1_FG003, KN539463.1_FG016, KN539885.1_FG010, KN540006.1_FG009, KN540760.1_FG002, KN540971.1_FG003, KN541389.1_FG001
